MapMan bin: Protein biosynthesis > ribosome biogenesis > rRNA biosynthesis > rRNA processing factor (RRP1)
Species: Brassica oleracea
Database: MapMan bin assignment (PLAZA 5.0)
Identifier: 17.1.1.5
Parent bin: Protein biosynthesis > ribosome biogenesis > rRNA biosynthesis

Genes assigned to this bin (2):
- BolC3t13639H
- BolC9t58429H
